Organism: Echinochloa crus-galli

Inferred computationally, by protein orthology, from the curated rice pathway; names of forms and residue numbers follow that pathway's proteins.

Steps (the source gives no order):

Step 1: 2-dehydro-3-deoxyphosphooctonate aldolase
Reaction: D-arabinose 5-phosphate + H2O + PEP → 3-deoxy-D-manno-octulosonate 8-P + Pi
Takes place in: cytosol
Catalyst: Homologues of 2-dehydro-3-deoxyphosphooctonate aldolase (LOC_OS12G10784.1), 3-deoxy-8-phosphooctulonate synthase activity (EC 2.5.1.55)
Where:
  D-arabinose 5-phosphate = aldehydo-D-arabinose 5-phosphate
  PEP = phosphonatoenolpyruvate
  3-deoxy-D-manno-octulosonate 8-P = 8-phospho-3-deoxy-D-manno-oct-2-ulosonic acid
  Homologues of 2-dehydro-3-deoxyphosphooctonate aldolase (LOC_OS12G10784.1) = any of scaffold106.163, scaffold70.465, scaffold83.426

Step 2: 3-deoxy-manno-octulosonate cytidylyltransferase
Reaction: 3-deoxy-D-manno-octulosonate + CTP → CMP-3-deoxy-D-manno-octulosonate + PPi
Takes place in: cytosol
Catalyst: Homologues of 3-deoxy-manno-octulosonate cytidylyltransferase (LOC_OS05G48750.1), 3-deoxy-manno-octulosonate cytidylyltransferase activity (EC 2.7.7.38)
Where:
  3-deoxy-D-manno-octulosonate = keto-3-deoxy-D-manno-octulosonic acid
  CMP-3-deoxy-D-manno-octulosonate = CMP-3-deoxy-alpha-D-manno-octulosonic acid
  Homologues of 3-deoxy-manno-octulosonate cytidylyltransferase (LOC_OS05G48750.1) = any of scaffold1.299, scaffold13.946, scaffold80.286

Genes (6): scaffold1.299, scaffold106.163, scaffold13.946, scaffold70.465, scaffold80.286, scaffold83.426

Pathway: CMP-KDO biosynthesis II (from D-arabinose 5-phosphate)
Plant Reactome R-ECG-1119532; GO: purine deoxyribonucleotide biosynthetic process (GO:0009153)

Part of: Carbohydrate metabolism